Secologanin and strictosidine biosynthesis

Organism: Nymphaea colorata
Source: Plant Reactome R-NCO-1119438; GO: terpenoid biosynthetic process (GO:0016114)

Inferred computationally, by protein orthology, from the curated rice pathway; names of forms and residue numbers follow that pathway's proteins.

Parent pathway: Secondary metabolism

Steps in order:

1. Aromatic-L-amino-acid decarboxylase
Inputs: L-Trp
Outputs: CO2 + tryptamine
Location: cytosol
Catalyst: Tryptophan decarboxylase, aromatic-L-amino-acid decarboxylase activity (EC 4.1.1.28)
Where:
  L-Trp = L-tryptophan zwitterion
  Tryptophan decarboxylase = any of Homologues of Tryptophan decarboxylase (LOC_OS08G04560.1), Homologues of Tryptophan decarboxylase (LOC_OS10G26110.1), NC12G0187810
  Homologues of Tryptophan decarboxylase (LOC_OS08G04560.1) = any of NC11G0123120, NC11G0123110
  Homologues of Tryptophan decarboxylase (LOC_OS10G26110.1) = any of NC1G0136130, NC2G0008130, NC1G0136300
Next: step 2
Leads on, in another pathway, to: tryptamine+O2+NADPH->N-hydroxyl-tryptamine+H2O+NADP+ (in IAA biosynthesis I)

2. Strictosidine synthase
Inputs: tryptamine + secologanin
Outputs: strictosidine + H2O
Location: cytosol
Catalyst: strictosidine synthase, strictosidine synthase activity (EC 3.5.99.13)
Where:
  strictosidine = 3alpha(S)-strictosidine
  strictosidine synthase = any of Homologues of strictosidine synthase (LOC_OS03G53950.1), NC2G0287270, NC11G0209920
  Homologues of strictosidine synthase (LOC_OS03G53950.1) = any of NC2G0055970, NC1G0193010

Genes (10): NC11G0123110, NC11G0123120, NC11G0209920, NC12G0187810, NC1G0136130, NC1G0136300, NC1G0193010, NC2G0008130, NC2G0055970, NC2G0287270